AGORA2 Eremococcus coleocola ACS 139 V Col8: Purine catabolism
Organism: Eremococcus coleocola ACS 139 V Col8
8 reactions and 5 genes.

1. 5aizc decarboxylase, EC 4.1.1.21
   5-amino-1-(5-phospho-D-ribosyl)imidazole-4-carboxylate + proton → 5-amino-1-(5-phospho-D-ribosyl)imidazole + Carbon dioxide  (cytosol)
   Genes: (unknown gene and HMPREF9257_RS05500) or HMPREF9257_RS05500

2. adenosine hydrolase, EC 3.2.2.8
   Adenosine + Water → Adenine + D-ribose  (cytosol)
   Genes: HMPREF9257_RS00495

3. Purine-Nucleoside Phosphorylase (Deoxyadenosine), EC 2.4.2.1
   2-deoxyadenosine + hydrogenphosphate ⇌ 2-Deoxy-D-ribose 1-phosphate + Adenine  (cytosol)
   Genes: HMPREF9257_RS03860

4. Purine-Nucleoside Phosphorylase (Deoxyguanosine), EC 2.4.2.1, 2.4.2.4
   Deoxyguanosine + hydrogenphosphate ⇌ 2-Deoxy-D-ribose 1-phosphate + Guanine  (cytosol)
   Genes: HMPREF9257_RS03860

5. Purine-Nucleoside Phosphorylase (Deoxyinosine), EC 2.4.2.1, 2.4.2.4
   Deoxyinosine + hydrogenphosphate ⇌ 2-Deoxy-D-ribose 1-phosphate + Hypoxanthine  (cytosol)
   Genes: HMPREF9257_RS03860

6. Purine-Nucleoside Phosphorylase (Inosine), EC 2.4.2.1, 2.4.2.15
   Inosine + hydrogenphosphate ⇌ Hypoxanthine + alpha-D-Ribose 1-phosphate  (cytosol)
   Genes: HMPREF9257_RS03860

7. Purine-Nucleoside Phosphorylase (Guanosine), EC 2.4.2.1, 2.4.2.15
   Guanosine + hydrogenphosphate ⇌ Guanine + alpha-D-Ribose 1-phosphate  (cytosol)
   Genes: HMPREF9257_RS03860

8. Xanthine phosphoribosyltransferase, reversible, EC 2.4.2.22, 2.4.2.8
   Diphosphate + Xanthosine 5-phosphate ⇌ 5-Phospho-alpha-D-ribose 1-diphosphate + Xanthine  (cytosol)
   Genes: HMPREF9257_RS02255 or HMPREF9257_RS00750

Genes: HMPREF9257_RS05500, HMPREF9257_RS00495, HMPREF9257_RS03860, HMPREF9257_RS02255, HMPREF9257_RS00750